Aromatic Compounds Degradation, B Ketoadipate pathway in Lactobacillus diolivorans DSM 14421
Subsystem of EMBL GEMs Lactobacillus diolivorans DSM 14421, a genome-scale metabolic model of Lactobacillus diolivorans DSM 14421. It holds 5 reactions and 3 genes.
The model file names no subsystems; reactions are grouped by the subsystem or pathway that their identifiers have in BiGG, VMH, KEGG or MetaCyc, so a group may be only a fragment of its pathway.

1. 4 hydroxybenzoate NADPHoxygen oxidoreductase  3 hydroxylating, EC 1.14.13.33
   4-Hydroxybenzoate + H+ + NADPH + O2 => H2O + NADP+ + 3,4-Dihydroxybenzoate  (cytosol)

2. Protocatechuate 3 4 dioxygenase, EC 1.13.11.3
   O2 + 3,4-Dihydroxybenzoate => 2 H+ + Cis,cis-Butadiene-1,2,4-tricarboxylate  (cytosol)

3. MUCCY kt, EC 5.5.1.2
   H+ + Cis,cis-Butadiene-1,2,4-tricarboxylate => 4-Carboxymuconolactone  (cytosol)
   Genes: WP_057866105.1

4. 4CMLCL kt, EC 4.1.1.44
   H+ + 4-Carboxymuconolactone => CO2 + 5-Oxo-4,5-dihydrofuran-2-acetate  (cytosol)
   Genes: WP_057864796.1

5. 3-oxoadipate enol-lactone hydrolase, EC 3.1.1.24
   H2O + 5-Oxo-4,5-dihydrofuran-2-acetate => H+ + 3-Oxoadipate  (cytosol)
   Genes: WP_057863956.1

Genes: WP_057864796.1, WP_057866105.1, WP_057863956.1